5,6,7,8-tetrahydromethanopterin biosynthesis in Palaeococcus pacificus DY20341

Class: Cofactor biosynthesis. Proteins placed by automatic annotation (unreviewed entries).

Member: GTP cyclohydrolase IV (EC 3.5.4.39). Genes: mptA (PAP_06000, A0A075LS89)
  GTP + H2O = 7,8-dihydroneopterin 2',3'-cyclic phosphate + formate + diphosphate + H(+) [RHEA:25860]
Member: beta-ribofuranosylphenol 5'-phosphate synthase (EC 2.4.2.54). Genes: PAP_03835 (A0A075LSC4)
  5-phospho-alpha-D-ribose 1-diphosphate + 4-hydroxybenzoate + H(+) = 4-(beta-D-ribofuranosyl)phenol 5'-phosphate + CO2 + diphosphate [RHEA:48556]
